Lipopolysaccharide biosynthesis in Halobacteriovorax marinus SJ

Class: Bacterial outer membrane biogenesis. Proteins placed by automatic annotation (unreviewed entries).

Member: 3-deoxy-8-phosphooctulonate synthase (EC 2.5.1.55). Genes: kdsA (BMS_2533, E1X5K2)
  D-arabinose 5-phosphate + phosphoenolpyruvate + H2O = 3-deoxy-alpha-D-manno-2-octulosonate-8-phosphate + phosphate [RHEA:14053]
